UDP-alpha-D-xylose biosynthesis in Ruegeria meonggei

Class: Nucleotide-sugar biosynthesis. Proteins placed by automatic annotation (unreviewed entries).

Other members. Genes: RUM8411_04313 (A0A1X7ACA4)
